AGORA2 Paeniclostridium sordellii SSCC33587: Cell wall biosynthesis
Organism: Paeniclostridium sordellii SSCC33587
37 reactions and 22 genes.
Reactions are grouped by the subsystem they have in other AGORA2 strains.

reaction | equation | compartment | EC | gene rule | PMID
CDPGLYCGPT: CDP-glycerol polyglycerophosphate glycerophosphotransferase | N-Acetyl-beta-D-mannosaminyl-1,4-N-acetyl-D- glucosaminyldiphosphoundecaprenol + 45 CDPglycerol <=> 45 CMP + 45 H+ + Prenol-45n teichoic acid | cytoplasm | - | - | -
ALAPGPL: D-alanine-polyphosphoribitol ligase | 45 D-alanine + 45 ATP + Prenol-45n teichoic acid => 45 AMP + 45 H2O + 45 Diphosphate + Prenol-45n teichoic acid-alanine substituted | cytoplasm | - | Paeniclostridium_sordellii_SSCC33587__.RAST.CDS.357 and Paeniclostridium_sordellii_SSCC33587__.RAST.CDS.358 and Paeniclostridium_sordellii_SSCC33587__.RAST.CDS.355 and Paeniclostridium_sordellii_SSCC33587__.RAST.CDS.359 | -
TECAAE: Teichoic acid D-alanine substituted export | Peptidoglycan polymer (n-1 subunits) + Prenol-45n teichoic acid-alanine substituted <=> glycerol teichoic acid (n=45), linked, D-ala substituted + Undecaprenyl phosphate | cytoplasm | - | - | -
ACGAMT: UDP-N-acetylglucosamine:undecaprenylphosphate N-acetylglucosamine -1-phosphate transferase | UDP-N-acetyl-alpha-D-glucosamine(2-) + Undecaprenyl phosphate => UMP + Undecaprenyl diphospho N-acetyl-glucosamine | cytoplasm | 2.7.8.33 | - | -
TECA4S: Minor teichoic acid synthesis (n=30) | H2O + 30 UDP-N-acetyl-D-galactosamine(2-) + 30 UDPglucose <=> minor teichoic acid (acetylgalactosamine glucose phosphate, n=30) + 30 UDP + 30 UMP | cytoplasm | - | - | -
TEICH45: teichuronic acid n=45 unlinked GalNAc-GlcA repeated | 45 UDP-N-acetyl-D-galactosamine(2-) + 45 UDP-D-glucuronate <=> 45 H+ + teichuronic acid (GlcA + GalNac, 45 repeating unit) + 45 UDP + 45 UMP | cytoplasm | - | Paeniclostridium_sordellii_SSCC33587__.RAST.CDS.2005 and unknown genes | -
PAPPT2: phospho-N-acetylmuramoyl-pentapeptide-transferase (gamma-glutamate) | UDP-N-acetylmuramoyl-L-alanyl-gamma-D-glutamyl-L-lysyl-D-alanyl-D-alanine + Undecaprenyl phosphate => Undecaprenyl-diphospho-N-acetylmuramoyl-L-alanyl-gamma-D-glutamyl-L-lysyl-D-alanyl-D-alanine + UMP | cytoplasm | 2.7.8.13 | Paeniclostridium_sordellii_SSCC33587__.RAST.CDS.2062 | -
UAGPT2: UDP-N-acetylglucosamine-N-acetylmuramyl-(pentapeptide)pyrophosphoryl-undecaprenol N-acetylglucosamine transferase | Undecaprenyl-diphospho-N-acetylmuramoyl-L-alanyl-gamma-D-glutamyl-L-lysyl-D-alanyl-D-alanine + UDP-N-acetyl-alpha-D-glucosamine(2-) => H+ + Undecaprenyl-diphospho-N-acetylmuramoyl-(N-acetylglucosamine)-L-alanyl-gamma-D-glutamyl-L-lysyl-D-alanyl-D-alanine + UDP | cytoplasm | 2.4.1.227 | Paeniclostridium_sordellii_SSCC33587__.RAST.CDS.2065 | -
PAPPT3: phospho-N-acetylmuramoyl-pentapeptide-transferase (meso-2,6-diaminopimelate) | Undecaprenyl phosphate + UDP-N-acetylmuramoyl-L-alanyl-D-glutamyl-meso-2,6-diaminopimeloyl-D-alanyl-D-alanine => Undecaprenyl-diphospho-N-acetylmuramoyl-L-alanyl-D-glutamyl-meso-2,6-diaminopimeloyl-D-alanyl-D-alanine + UMP | cytoplasm | 2.7.8.13 | Paeniclostridium_sordellii_SSCC33587__.RAST.CDS.2062 | -
UAGPT3: UDP-N-acetylglucosamine-N-acetylmuramyl-(pentapeptide)pyrophosphoryl-undecaprenol N-acetylglucosamine transferase | UDP-N-acetyl-alpha-D-glucosamine(2-) + Undecaprenyl-diphospho-N-acetylmuramoyl-L-alanyl-D-glutamyl-meso-2,6-diaminopimeloyl-D-alanyl-D-alanine => H+ + Undecaprenyl-diphospho-N-acetylmuramoyl-(N-acetylglucosamine)-L-ala-D-glu-meso-2,6-diaminopimeloyl-D-ala-D-ala + UDP | cytoplasm | 2.4.1.227 | Paeniclostridium_sordellii_SSCC33587__.RAST.CDS.2065 | -
PEPGLY: Peptidoglycan subunit synthesis | Peptidoglycan polymer (n-1 subunits) + H+ + Undecaprenyl-diphospho-N-acetylmuramoyl-(N-acetylglucosamine)-L-ala-D-glu-meso-2,6-diaminopimeloyl-D-ala-D-ala => Peptidoglycan polymer (n subunits) + CO2 + Undecaprenyl diphosphate | cytoplasm | - | Paeniclostridium_sordellii_SSCC33587__.RAST.CDS.1155 or Paeniclostridium_sordellii_SSCC33587__.RAST.CDS.310 or Paeniclostridium_sordellii_SSCC33587__.RAST.CDS.2967 | -
UDCPDP: undecaprenyl-diphosphatase | H2O + Undecaprenyl diphosphate => H+ + phosphate + Undecaprenyl phosphate | cytoplasm | 3.6.1.27 | Paeniclostridium_sordellii_SSCC33587__.RAST.CDS.414 | -
TECAGE: Teichoic acid glucose substituted export | Peptidoglycan polymer (n-1 subunits) + Prenol-45n teichoic acid-glucose substituted <=> glycerol teichoic acid (n=45), linked, glucose substituted + Undecaprenyl phosphate | cytoplasm | - | - | -
TECAUE: Teichoic acid unsubstituted export | Peptidoglycan polymer (n-1 subunits) + Prenol-45n teichoic acid <=> glycerol teichoic acid (n=45), linked, unsubstituted + Undecaprenyl phosphate | cytoplasm | - | - | -
PGPGT: Polyglycerol-phosphate alpha-glucosyltransferase | Prenol-45n teichoic acid + 45 UDPglucose <=> 45 H+ + Prenol-45n teichoic acid-glucose substituted + 45 UDP | cytoplasm | - | - | -
G1PACT: glucosamine-1-phosphate N-acetyltransferase | Acetyl-CoA + D-Glucosamine 1-phosphate => N-Acetyl-D-glucosamine 1-phosphate + CoA + H+ | cytoplasm | 2.3.1.157 | Paeniclostridium_sordellii_SSCC33587__.RAST.CDS.3375 and Paeniclostridium_sordellii_SSCC33587__.RAST.CDS.3375 | -
HBCD: 3-hydroxybutyryl-CoA dehydrogenase | 3-hydroxyadipyl-CoA + NAD+ => 2 H+ + NADH + 3-Oxoadipyl-CoA | cytoplasm | 1.1.1.157 | - | -
HDG3PACT: Hexadecanoyl(palmitoyl)-glycerol-3-phosphate O-acyltransferase | Glycerol 3-phosphate + fa6coa,Iso-C16:0 CoA Isohexadecanoyl-CoA <=> 1-hexadecanoyl-sn-glycerol 3-phosphate + CoA | cytoplasm | - | Paeniclostridium_sordellii_SSCC33587__.RAST.CDS.2139 and Paeniclostridium_sordellii_SSCC33587__.RAST.CDS.2086 | -
PGAMT: phosphoglucosamine mutase | D-Glucosamine 1-phosphate <=> D-Glucosamine 6-phosphate | cytoplasm | 5.4.2.10 | Paeniclostridium_sordellii_SSCC33587__.RAST.CDS.3022 | -
SGAT: Stearoyl-glycerol-3-phosphate O-acyltransferase | Glycerol 3-phosphate + Stearoyl-CoA (n-C18:0CoA) => 1-octadecanoyl-sn-glycerol 3-phosphate + CoA | cytoplasm | - | Paeniclostridium_sordellii_SSCC33587__.RAST.CDS.2139 and Paeniclostridium_sordellii_SSCC33587__.RAST.CDS.2086 | -
TDG3PACT: Tetradecanoyl-CoA(myristoyl)-glycerol-3-phosphate O-acyltransferase | Glycerol 3-phosphate + Tetradecanoyl-CoA (n-C14:0CoA) <=> 1-tetradecanoyl-sn-glycerol 3-phosphate + CoA | cytoplasm | - | Paeniclostridium_sordellii_SSCC33587__.RAST.CDS.2086 and Paeniclostridium_sordellii_SSCC33587__.RAST.CDS.2139 | -
TECA3S140: Myristoyl-lipoteichoic acid synthesis n=24 unlinked D-alanine substituted | 24 D-alanine + 24 ATP + Myristoyllipoteichoic acid (n=24), linked, unsubstituted => 24 AMP + 24 H2O + Myristoyllipoteichoic acid (n=24), linked, D-alanine substituted + 24 Diphosphate | cytoplasm | - | Paeniclostridium_sordellii_SSCC33587__.RAST.CDS.355 | -
TECA3S160: Palmitoyl-lipoteichoic acid synthesis n=24 unlinked D-alanine substituted | 24 D-alanine + 24 ATP + Palmitoyllipoteichoic acid (n=24), linked, unsubstituted => 24 AMP + 24 H2O + Palmitoyllipoteichoic acid (n=24), linked, D-alanine substituted + 24 Diphosphate | cytoplasm | - | Paeniclostridium_sordellii_SSCC33587__.RAST.CDS.355 | -
TECA3S180: Stearoyl-lipoteichoic acid synthesis n=24 unlinked D-alanine substituted | 24 D-alanine + 24 ATP + Stearoyllipoteichoic acid (n=24), linked, unsubstituted => 24 AMP + 24 H2O + 24 Diphosphate + Stearoyllipoteichoic acid (n=24), linked, D-alanine substituted | cytoplasm | - | Paeniclostridium_sordellii_SSCC33587__.RAST.CDS.355 | -
TECA3SAI15: Anteisopentadecanoyl-lipoteichoic acid synthesis n=24 unlinked D-alanine substituted | Anteisopentadecanoyllipoteichoic acid (n=24), linked, unsubstituted + 24 D-alanine + 24 ATP => Anteisopentadecanoyllipoteichoic acid (n=24), linked, D-alanine substituted + 24 AMP + 24 H2O + 24 Diphosphate | cytoplasm | - | Paeniclostridium_sordellii_SSCC33587__.RAST.CDS.355 | -
TECA3SAI17: Anteisoheptadecanoyl-lipoteichoic acid synthesis n=24 unlinked D-alanine substituted | Anteisoheptadecanoyllipoteichoic acid (n=24), linked, unsubstituted + 24 D-alanine + 24 ATP => Anteisoheptadecanoyllipoteichoic acid (n=24), linked, D-alanine substituted + 24 AMP + 24 H2O + 24 Diphosphate | cytoplasm | - | Paeniclostridium_sordellii_SSCC33587__.RAST.CDS.355 | -
TECA3SI14: Isotetradecanoyl-lipoteichoic acid synthesis n=24 unlinked D-alanine substituted | 24 D-alanine + 24 ATP + Isotetradecanoyllipoteichoic acid (n=24), linked, unsubstituted => 24 AMP + 24 H2O + Isotetradecanoyllipoteichoic acid (n=24), linked, D-alanine substituted + 24 Diphosphate | cytoplasm | - | Paeniclostridium_sordellii_SSCC33587__.RAST.CDS.355 | -
TECA3SI15: Isopentadecanoyl-lipoteichoic acid synthesis n=24 unlinked D-alanine substituted | 24 D-alanine + 24 ATP + Isopentadecanoyllipoteichoic acid (n=24), linked, unsubstituted => 24 AMP + 24 H2O + Isopentadecanoyllipoteichoic acid (n=24), linked, D-alanine substituted + 24 Diphosphate | cytoplasm | - | Paeniclostridium_sordellii_SSCC33587__.RAST.CDS.355 | -
TECA3SI16: Isohexadecanoyl-lipoteichoic acid synthesis n=24 unlinked D-alanine substituted | 24 D-alanine + 24 ATP + Isohexadecanoyllipoteichoic acid (n=24), linked, unsubstituted => 24 AMP + 24 H2O + Isohexadecanoyllipoteichoic acid (n=24), linked, D-alanine substituted + 24 Diphosphate | cytoplasm | - | Paeniclostridium_sordellii_SSCC33587__.RAST.CDS.355 | -
TECA3SI17: Isoheptadecanoyl-lipoteichoic acid synthesis n=24 unlinked D-alanine substituted | 24 D-alanine + 24 ATP + Isoheptadecanoyllipoteichoic acid (n=24), linked, unsubstituted => 24 AMP + 24 H2O + Isoheptadecanoyllipoteichoic acid (n=24), linked, D-alanine substituted + 24 Diphosphate | cytoplasm | - | Paeniclostridium_sordellii_SSCC33587__.RAST.CDS.355 | -
UAPGR: UDP-N-acetylenolpyruvoylglucosamine reductase | H+ + NADPH + UDP-N-acetyl-3-O-(1-carboxyvinyl)-D-glucosamine => NADP+ + UDP-N-acetylmuramate | cytoplasm | 1.1.1.158 | Paeniclostridium_sordellii_SSCC33587__.RAST.CDS.2668 | -
UAMAS: UDP-N-acetylmuramoyl-L-alanine synthetase | L-alanine + ATP + UDP-N-acetylmuramate => ADP + H+ + phosphate + UDP-N-acetylmuramoyl-L-alanine | cytoplasm | 6.3.2.8 | Paeniclostridium_sordellii_SSCC33587__.RAST.CDS.3372 | -
UAMAGS: UDP-N-acetylmuramoyl-L-alanyl-D-glutamate synthetase | ATP + D-Glutamate + UDP-N-acetylmuramoyl-L-alanine => ADP + H+ + phosphate + UDP-N-acetylmuramoyl-L-alanyl-D-glutamate | cytoplasm | 6.3.2.9 | Paeniclostridium_sordellii_SSCC33587__.RAST.CDS.2063 | -
UAAGDS: UDP-N-acetylmuramoyl-L-alanyl-D-glutamyl-meso-2,6-diaminopimelate synthetase | meso-2,6-Diaminoheptanedioate + ATP + UDP-N-acetylmuramoyl-L-alanyl-D-glutamate => ADP + H+ + phosphate + UDP-N-acetylmuramoyl-L-alanyl-D-gamma-glutamyl-meso-2,6-diaminopimelate | cytoplasm | 6.3.2.13 | Paeniclostridium_sordellii_SSCC33587__.RAST.CDS.2051 | -
UGMDDS: UDP-N-acetylmuramoyl-L-alanyl-D-glutamyl-meso-2,6-diaminopimeloyl-D-alanyl-D-alanine synthetase | D-Alanyl-D-alanine + ATP + UDP-N-acetylmuramoyl-L-alanyl-D-gamma-glutamyl-meso-2,6-diaminopimelate => ADP + H+ + phosphate + UDP-N-acetylmuramoyl-L-alanyl-D-glutamyl-meso-2,6-diaminopimeloyl-D-alanyl-D-alanine | cytoplasm | 6.3.2.15 | - | -
UDCPDPS: Undecaprenyl diphosphate synthase | Farnesyl diphosphate + 8 Isopentenyl diphosphate => 8 Diphosphate + Undecaprenyl diphosphate | cytoplasm | 2.5.1.31 | Paeniclostridium_sordellii_SSCC33587__.RAST.CDS.2462 or Paeniclostridium_sordellii_SSCC33587__.RAST.CDS.2018 | -
URFGTT | 2-Octaprenyl-6-methoxy-1,4-benzoquinone + S-Adenosyl-L-methionine => 2-Octaprenyl-3-methyl-6-methoxy-1,4-benzoquinone + S-Adenosyl-L-homocysteine + H+ | cytoplasm | 2.1.1.- | Paeniclostridium_sordellii_SSCC33587__.RAST.CDS.246 | -

Genes: Paeniclostridium_sordellii_SSCC33587__.RAST.CDS.357, Paeniclostridium_sordellii_SSCC33587__.RAST.CDS.358, Paeniclostridium_sordellii_SSCC33587__.RAST.CDS.355, Paeniclostridium_sordellii_SSCC33587__.RAST.CDS.359, Paeniclostridium_sordellii_SSCC33587__.RAST.CDS.3375, Paeniclostridium_sordellii_SSCC33587__.RAST.CDS.2139, Paeniclostridium_sordellii_SSCC33587__.RAST.CDS.2086, Paeniclostridium_sordellii_SSCC33587__.RAST.CDS.2062, Paeniclostridium_sordellii_SSCC33587__.RAST.CDS.1155, Paeniclostridium_sordellii_SSCC33587__.RAST.CDS.310, Paeniclostridium_sordellii_SSCC33587__.RAST.CDS.2967, Paeniclostridium_sordellii_SSCC33587__.RAST.CDS.3022, Paeniclostridium_sordellii_SSCC33587__.RAST.CDS.2005, Paeniclostridium_sordellii_SSCC33587__.RAST.CDS.2051, Paeniclostridium_sordellii_SSCC33587__.RAST.CDS.2065, Paeniclostridium_sordellii_SSCC33587__.RAST.CDS.2063, Paeniclostridium_sordellii_SSCC33587__.RAST.CDS.3372, Paeniclostridium_sordellii_SSCC33587__.RAST.CDS.2668, Paeniclostridium_sordellii_SSCC33587__.RAST.CDS.414, Paeniclostridium_sordellii_SSCC33587__.RAST.CDS.2462, Paeniclostridium_sordellii_SSCC33587__.RAST.CDS.2018, Paeniclostridium_sordellii_SSCC33587__.RAST.CDS.246